# Do008539.1 targets

Organism: Dichanthelium oligosanthes
Source: PlantRegMap
Method: promoter motif matches that lie in conserved elements or pass the FunTFBS conservation filter

Targets with a functional binding site (FunTFBS) (11):
Do003846.1, Do004421.1, Do005999.1, Do006173.1, Do010512.1, Do012422.1, Do016224.1, Do022088.1, Do028363.1, Do029571.1, Do030017.1

Targets with a motif in a conserved element (74):
Do008811.1 Do010198.1 Do006751.1 Do014903.1 Do017868.1 Do011047.1 Do014896.1 Do015447.1 Do028871.1 Do005726.1 Do004133.1 Do008767.1 Do025958.1 Do015869.1 Do022894.1 Do023486.1 Do021214.1 Do026859.1 Do002145.1 Do011609.1 Do019190.1 Do001517.1 Do003995.1 Do015446.1 Do002349.1
Do008493.1 Do003601.1 Do021350.1 Do000157.1 Do003557.1 Do003800.1 Do023577.1 Do003781.1 Do019155.1 Do000095.1 Do021209.1 Do010662.1 Do001471.1 Do025667.1 Do003920.1 Do026608.1 Do012334.1 Do010878.1 Do011759.1 Do002126.1 Do003553.1 Do023395.1 Do013309.1 Do012792.1 Do001113.1
Do010043.1 Do012433.1 Do013761.1 Do002851.1 Do029061.1 Do008171.1 Do025440.1 Do027962.1 Do006134.1 Do006140.1 Do011187.1 Do013525.1 Do021936.1 Do023243.1 Do004480.1 Do029526.1 Do019614.1 Do017448.1 Do009748.1 Do014651.1 Do012379.1 Do006821.1 Do002585.1 Do008846.1
